Gluconeogenesis in Flavobacterium endophyticum

Class: Carbohydrate biosynthesis. Proteins placed by automatic annotation (unreviewed entries).

Member: glucose-6-phosphate isomerase (EC 5.3.1.9). Genes: pgi (CLV94_1285, A0A495MLC6)
  alpha-D-glucose 6-phosphate = beta-D-fructose 6-phosphate [RHEA:11816]
Member: triose-phosphate isomerase (EC 5.3.1.1). Genes: tpiA (CLV94_2282, A0A495MBM8)
  D-glyceraldehyde 3-phosphate = dihydroxyacetone phosphate [RHEA:18585]
Member: phosphoenolpyruvate carboxykinase (ATP) (EC 4.1.1.49). Genes: pckA (CLV94_1737, A0A495ML37)
  oxaloacetate + ATP = phosphoenolpyruvate + ADP + CO2 [RHEA:18617]
